Organism: Flavobacterium luteum. Proteins placed by automatic annotation (unreviewed entries).

Sub-pathway: GDP-L-fucose from GDP-alpha-D-mannose
Step 2 of 2: GDP-L-fucose synthase (EC 1.1.1.271). Genes: fcl (F6464_12005, A0A7J5ABG0)
  GDP-beta-L-fucose + NADP(+) = GDP-4-dehydro-alpha-D-rhamnose + NADPH + H(+) [RHEA:18885]

Pathway: GDP-L-fucose biosynthesis via de novo pathway (nucleotide-sugar biosynthesis) in Flavobacterium luteum.
